A KEGG organism pathway
Organism: Butyrate-producing bacterium SS3/4 (Prokaryotes > Bacteria > Clostridia > unclassified Eubacteriales)
Genes are placed on KEGG's reference pathway by orthology. The organism may not use every step.

Interactions and regulation (reference wiring, genes placed by orthology):
CK3_11410 [cheA] activates CK3_10990 [cheY], CK3_11380 [cheB] and CK3_11130 [cheV] by phosphorylation.
CK3_11380 [cheB] activates and inhibits CK3_11430 [mcp] by demethylation.
CK3_11430 [mcp] activates the complex of CK3_11400 [cheW] + CK3_11410 [cheA].
CK3_10990 [cheY] acts indirectly on the complex of CK3_11010 [fliN] + CK3_10980 [fliM] + CK3_10880 [fliG].
CK3_10990 [cheY] dissociates from CK3_11110 [cheC].
CK3_11110 [cheC] binds Chemotaxis protein.
Chemotaxis protein activates CK3_11430 [mcp].
The complex of CK3_11010 [fliN] + CK3_10980 [fliM] + CK3_10880 [fliG] acts indirectly on CK3_10970 [motB].
CK3_11390 [cheR] activates and inhibits CK3_11430 [mcp] by methylation.
CK3_11010 [fliN] inhibits CK3_10990 [cheY] by dephosphorylation.
D-Ribose activates CK3_03120 [rbsB]/CK3_08530 [rbsB].
D-Galactose activates CK3_23770 [mglB]/CK3_23780 [mglB].

Genes:
CK3_11430: Methyl-accepting chemotaxis protein [K03406]
CK3_03120: ABC-type sugar transport system, periplasmic component [K10439]
CK3_08530: ABC-type sugar transport system, periplasmic component [K10439]
CK3_23770: monosaccharide ABC transporter substrate-binding protein, CUT2 family (TC 3.A.1.2.-) [K10540]
CK3_23780: monosaccharide ABC transporter substrate-binding protein, CUT2 family (TC 3.A.1.2.-) [K10540]
CK3_11410: Chemotaxis protein histidine kinase and related kinases [K03407; EC 2.7.13.3]
CK3_11400: Chemotaxis signal transduction protein [K03408]
CK3_10990: Response regulator containing CheY-like receiver, AAA-type ATPase, and DNA-binding domains [K03413]
CK3_11110: Chemotaxis protein CheC, inhibitor of MCP methylation [K03410]
CK3_11380: Chemotaxis response regulator containing a CheY-like receiver domain and a methylesterase domain [K03412; EC 3.1.1.61, 3.5.1.44]
CK3_11130: Chemotaxis signal transduction protein [K03415]
Chemotaxis protein (CK3_11120): stimulates methylation of MCP proteins [K03411; EC 3.5.1.44]
CK3_11390: MCP methyltransferase, CheR-type [K00575; EC 2.1.1.80]
CK3_10880: flagellar motor switch protein FliG [K02410]
CK3_10980: Flagellar motor switch protein [K02416]
CK3_11010: flagellar motor switch protein FliN [K02417]
CK3_10970: Flagellar motor protein [K02557]

The pathway described above: Bacterial chemotaxis - Butyrate-producing bacterium SS3/4
KEGG pathway bprs02030
Class: Cellular Processes > Cell motility
